Zymoseptoria_brevis_gca_000966595.ASM96659v1-M-810.5470989025156 (icakin/zt-temperature-prothioconazole), a genome-scale metabolic model of Zymoseptoria brevis: subsystems with one or two reactions
The model file names no subsystems; reactions are grouped by the subsystem or pathway that their identifiers have in BiGG, VMH, KEGG or MetaCyc, so a group may be only a fragment of its pathway.

ethylene glycol biosynthesis (engineered)
- glycolaldehyde + H+ + NADPH(4-) <-> ethylene glycol + NADP(3-) in the cytosol. ethylene glycol dehydrogenase (1.1.1.2), encoded by KJX93308 or KJY01894 or KJX97145.

superpathway of ergosterol biosynthesis I
- H+ + NADPH(4-) + zymosterone <-> NADP(3-) + zymosterol in the endoplasmic reticulum. (1.1.1.270), no gene assigned.
- 2 2-trans,6-trans-farnesyl diphosphate(3-) + H+ + NADPH(4-) -> NADP(3-) + 2 diphosphate(3-) + squalene in the endoplasmic reticulum. squalene synthase (2.5.1.21), encoded by KJX97799.

formaldehyde oxidation II (glutathione-dependent)
- S-(hydroxymethyl)glutathione(1-) + NADP(3-) <-> S-formylglutathionate(1-) + H+ + NADPH(4-) in the cytosol. S-(hydroxymethyl)glutathione:NADP+ oxidoreductase (1.1.1.284), encoded by KJX93596.

heterolactic fermentation
- 6-phosphonatooxy-D-gluconate + NAD(1-) -> CO2 + NADH(2-) + D-ribulose 5-phosphate in the cytosol. 6-phospho-D-gluconate:NAD+ 2-oxidoreductase (decarboxylating) (1.1.1.343), encoded by KJY01682 or KJX97514.

superpathway of branched chain amino acid biosynthesis
- (S)-2-acetolactate + NADPH(4-) -> (R)-2,3-dihydroxy-3-methylbutanoate + NADP(3-) in the mitochondrion. (R)-2.3-dihydroxy-3-methylbutanoate:NADP+ oxidoreductase (isomerizing) (1.1.1.86|1.1.1.383), encoded by KJX94381.

Linoleic acid metabolism
- (9Z,12Z)-linoleate + dioxygen + H+ -> 8(R)-HPODE in the cytosol. linoleate:oxygen (8R)-oxidoreductase (1.13.11.60), encoded by KJX94810.
- 8(R)-HPODE -> 5S,8R-DiHODE in the cytosol. (8R.9Z.12Z)-8-hydroperoxyoctadeca-9.12-dienoate hydroxymutase [(5S.8R.9Z.12Z)-5.8-dihydroxyoctadeca-9.12-dienoate-forming] (5.4.4.5), encoded by KJX94810.

Retinol metabolism
- beta-Carotene + dioxygen -> 2 All-trans-Retinal in the cytosol. beta-carotene:oxygen 15.15'-oxidoreductase (bond-cleaving) (1.13.11.63), no gene assigned.
- H2O + NAD(1-) + All-trans-Retinal -> 2 H+ + NADH(2-) + retinoate in the cytosol. retinal:NAD+ oxidoreductase (1.2.1.36), no gene assigned.

Ascorbate and aldarate metabolism
- myo-Inositol + dioxygen -> D-glucopyranuronate + H2O + H+ in the cytosol. myo-Inositol:oxygen oxidoreductase (1.13.99.1), encoded by KJX97530.

Naphthalene degradation
- salicylate + NADH(2-) + dioxygen + H+ -> 2,3-dihydroxybenzoate + NAD(1-) + H2O in the cytosol. salicylate.NADH:oxygen oxidoreductase (5-hydroxylating) (1.14.13.-), no gene assigned.

Dioxin degradation
- 2 H+ + NADH(2-) + dioxygen + salicylate -> Catechol + CO2 + H2O + NAD(1-) in the cytosol. salicylate.NADH:oxygen oxidoreductase (1-hydroxylating. decarboxylating) (1.14.13.1), encoded by KJX97935 or KJX99994 or KJY00658 or KJX94850.

pyruvate fermentation to acetate and lactate I
- coenzyme A(4-) + NAD(1-) + pyruvate -> acetyl-CoA(4-) + CO2 + NADH(2-) in the mitochondrion. pyruvate:NAD+ 2-oxidoreductase (CoA-acetylating) (1.2.4.1|1.8.1.4|2.3.1.12), encoded by KJX93945.

superpathway of cytosolic glycolysis (plants), pyruvate dehydrogenase and TCA cycle
- 2-oxoglutarate + coenzyme A(4-) + NAD(1-) -> CO2 + NADH(2-) + succinyl-CoA in the mitochondrion. 2-Oxoglutarate dehydrogenase complex (1.2.4.2|1.8.1.4|2.3.1.40.5) (EC 2.3.1.61), encoded by KJX92554.

guaiacol biosynthesis
- S-adenosyl-L-methionine zwitterion + Catechol <-> S-adenosyl-L-homocysteine zwitterion + guaiacol + 2 H+ in the cytosol. S-adenosyl-L-methionine:catechol O-methyltransferase (2.1.1.6), encoded by KJX93578.

Synthesis and degradation of ketone bodies
- acetoacetyl-CoA(4-) + acetyl-CoA(4-) + H2O -> coenzyme A(4-) + H+ + (S)-3-hydroxy-3-methylglutaryl-CoA in the cytosol. acetyl-CoA:acetoacetyl-CoA C-acetyltransferase (thioester-hydrolysing. carboxymethyl-forming) (2.3.3.10), encoded by KJX96410.

N-Glycan biosynthesis
- dolichyl phosphate + GDP-alpha-D-mannose(2-) -> dolichyl D-mannosyl phosphate + GDP(3-) + 2 H+ in the cytosol. GDPmannose:dolichyl-phosphate O-D-mannosyltransferase (2.4.1.83), encoded by KJY01351.

Tryptophan metabolism
- 2-oxoglutarate + L-tryptophan zwitterion -> L-glutamate + 3-(indol-3-yl)pyruvate in the cytosol. L-Tryptophan:2-oxoglutarate aminotransferase (2.6.1.27), encoded by KJX93564.

sedoheptulose bisphosphate bypass
- ATP(4-) + sedoheptulose 7-phosphate(2-) -> ADP(3-) + H+ + sedoheptulose 1,7-bisphosphate(4-) in the cytosol. phosphofructokinase (2.7.1.11), encoded by KJX94440.

inositol diphosphates biosynthesis
- ATP(4-) + H+ + 1-diphospho-1D-myo-inositol 2,3,4,5,6-pentakisphosphate(13-) -> ADP(3-) + 1,5-bis(diphospho)-1D-myo-inositol 2,3,4,6-tetrakisphosphate(13-) in the cytosol. ATP:1D-myo-inositol 1-diphosphate 2.3.4.5.6-pentakisphosphate 5-phosphotransferase (2.7.4.21), encoded by KJX95638.

Pentose and glucuronate interconversions
- alpha-D-glucose 1-phosphate(2-) + H+ + UTP(4-) -> diphosphate(3-) + UDP-D-glucose(2-) in the cytosol. UTP:D-glucose-1-phosphate uridylyltransferase (2.7.7.9|2.7.7.64), encoded by KJX92200.

Ether lipid metabolism
- 1,2-diacyl-sn-glycerol + CDP-choline(1-) -> CMP(2-) + 1,2-diacyl-sn-glycero-3-phosphocholine in the cytosol. (2.7.8.2), encoded by KJX98247.

NAD/NADH phosphorylation and dephosphorylation
- H2O + NADPH(4-) -> NADH(2-) + phosphate in the cytosol. (3.1.3.-), no gene assigned.

superpathway of chorismate metabolism
- GTP(4-) + H2O -> 7,8-dihydroneopterin 3'-triphosphate(4-) + formate + H+ in the cytosol. GTP 7,8-8,9-dihydrolase(3.5.4.16), encoded by KJY02204.

(aminomethyl)phosphonate degradation
- H2O + diphosphate(3-) -> H+ + 2 phosphate in the mitochondrion. diphosphate phosphohydrolase (3.6.1.1), encoded by KJY00191.
- H2O + diphosphate(3-) -> H+ + 2 phosphate in the endoplasmic reticulum. diphosphate phosphohydrolase (3.6.1.1), encoded by KJY00191.

pyruvate fermentation to ethanol II
- H+ + pyruvate -> acetaldehyde + CO2 in the cytosol. pyruvate carboxy-lyase (acetaldehyde-forming) (4.1.1.1), encoded by KJX98906.

pyruvate fermentation to acetoin III
- acetaldehyde + H+ + pyruvate -> (R)-acetoin + CO2 in the cytosol. pyruvate decarboxylase facilitated (4.1.1.1), encoded by KJX98906.

Benzoate degradation
- 2,3-dihydroxybenzoate + H+ -> Catechol + CO2 in the cytosol. 2.3-dihydroxybenzoate carboxy-lyase (4.1.1.46), encoded by KJX97061.

Vitamin B6 metabolism
- D-glyceraldehyde 3-phosphate(2-) + L-glutamine zwitterion + aldehydo-D-ribose 5-phosphate(2-) <-> L-glutamate + 3 H2O + H+ + phosphate + pyridoxal 5'-phosphate(2-) in the cytosol. D-ribulose 5-phosphate.D-glyceraldehyde 3-phosphate pyridoxal 5'-phosphate-lyase (4.3.3.6), encoded by KJX96754.

formaldehyde assimilation I (serine pathway)
- H2O + (6R)-5,10-methylenetetrahydrofolate(2-) -> formaldehyde + (6S)-5,6,7,8-tetrahydrofolate in the cytosol. spontaneous, no gene assigned.